Pentose and glucuronate interconversions in Ahrensia kielensis DSM 5890
Subsystem of EMBL GEMs Ahrensia kielensis DSM 5890, a genome-scale metabolic model of Ahrensia kielensis DSM 5890. It holds 3 reactions and 3 genes.
The model file names no subsystems; reactions are grouped by the subsystem or pathway that their identifiers have in BiGG, VMH, KEGG or MetaCyc, so a group may be only a fragment of its pathway.

- H+ [extracellular space] + Ribitol [extracellular space] -> H+ [cytosol] + Ribitol [cytosol]. Ribitol transport in via proton symporter, no gene assigned.
- NAD+ + Ribitol <-> H+ + NADH + D-Ribulose in the cytosol. Ribitol dehydrogenase (EC 1.1.1.56), encoded by WP_018688775.1 or WP_018689922.1.
- ATP + D-Ribulose -> ADP + H+ + D-Ribulose 5-phosphate in the cytosol. RBK Dr (EC 2.7.1.16, 2.7.1.47), encoded by WP_018689517.1.